Pyridoxine 5'-phosphate biosynthesis in Psychrobacter immobilis

Class: Cofactor biosynthesis. Proteins placed by automatic annotation (unreviewed entries).

Sub-pathway: pyridoxine 5'-phosphate from D-erythrose 4-phosphate
Step 2 of 5: 4-phosphoerythronate dehydrogenase (EC 1.1.1.290). Genes: pdxB (C8D84_11643, A0A2V1ZQZ0)
  4-phospho-D-erythronate + NAD(+) = (R)-3-hydroxy-2-oxo-4-phosphooxybutanoate + NADH + H(+) [RHEA:18829]
Step 3 of 5: phosphoserine transaminase (EC 2.6.1.52). Genes: serC (C8D84_102168, A0A2V1ZZ73)
  4-(phosphooxy)-L-threonine + 2-oxoglutarate = (R)-3-hydroxy-2-oxo-4-phosphooxybutanoate + L-glutamate [RHEA:16573]
  O-phospho-L-serine + 2-oxoglutarate = 3-phosphooxypyruvate + L-glutamate [RHEA:14329]
Step 5 of 5: pyridoxine 5'-phosphate synthase (EC 2.6.99.2). Genes: pdxJ (C8D84_10760, A0A2V1ZWE2)
  3-amino-2-oxopropyl phosphate + 1-deoxy-D-xylulose 5-phosphate = pyridoxine 5'-phosphate + phosphate + 2 H2O + H(+) [RHEA:15265]
